RNA processing > mRNA silencing
Coffea canephora, MapMan bin assignment (PLAZA 5.0)

Identifier: 16.9
Parent bin: RNA processing
Child terms with annotated genes: RNA processing > mRNA silencing > transacting siRNA pathway (6); RNA processing > mRNA silencing > miRNA pathway (18); RNA processing > mRNA silencing > miRNA/siRNA methyltransferase (HEN1) (1)

RNA processing > mRNA silencing > transacting siRNA pathway (6):
Cc00_g05920, Cc06_g07300, Cc06_g07320, Cc08_g00760, Cc08_g01490, Cc08_g06190

RNA processing > mRNA silencing > miRNA pathway (18):
- Cc05_g13470
- Cc04_g07720
- Cc04_g02180
- Cc02_g18500
- Cc01_g07580
- Cc02_g32190
- Cc07_g06390
- Cc10_g15960
- Cc00_g08920
- Cc03_g04370
- Cc02_g07420
- Cc06_g09120
- Cc07_g05790
- Cc06_g04980
- Cc02_g03280
- Cc00_g19600
- Cc08_g14140
- Cc04_g08880

RNA processing > mRNA silencing > miRNA/siRNA methyltransferase (HEN1) (1):
Cc09_g07800
